FMN biosynthesis in Cryptococcus floricola

Class: Cofactor biosynthesis. Proteins placed by automatic annotation (unreviewed entries).

Other members. Genes: B9479_006507 (A0A5D3AQ38)
